Organism: Afipia massiliensis. Proteins placed by automatic annotation (unreviewed entries).

Sub-pathway: 2-hydroxy-3-oxobutyl phosphate from D-ribulose 5-phosphate
Step 1 of 1: 3,4-dihydroxy-2-butanone-4-phosphate synthase (EC 4.1.99.12). Genes: ribB (YH63_002280, A0A4U6BJI2)
  D-ribulose 5-phosphate = (2S)-2-hydroxy-3-oxobutyl phosphate + formate + H(+) [RHEA:18457]

Sub-pathway: 5-amino-6-(D-ribitylamino)uracil from GTP
Step 2 of 4: diaminohydroxyphosphoribosylaminopyrimidine deaminase (EC 3.5.4.26); 5-amino-6-(5-phosphoribosylamino)uracil reductase (EC 1.1.1.193). Genes: ribD (YH63_016415, A0A4U6BQP7)
  2,5-diamino-6-hydroxy-4-(5-phosphoribosylamino)-pyrimidine + H2O + H(+) = 5-amino-6-(5-phospho-D-ribosylamino)uracil + NH4(+) [RHEA:21868]
  5-amino-6-(5-phospho-D-ribitylamino)uracil + NADP(+) = 5-amino-6-(5-phospho-D-ribosylamino)uracil + NADPH + H(+) [RHEA:17845]

Sub-pathway: riboflavin from 2-hydroxy-3-oxobutyl phosphate and 5-amino-6-(D-ribitylamino)uracil
Step 1 of 2: 6,7-dimethyl-8-ribityllumazine synthase (EC 2.5.1.78). Genes: ribH (YH63_016435, A0A4U6BW50)
  (2S)-2-hydroxy-3-oxobutyl phosphate + 5-amino-6-(D-ribitylamino)uracil = 6,7-dimethyl-8-(1-D-ribityl)lumazine + phosphate + 2 H2O + H(+) [RHEA:26152]

Pathway: riboflavin biosynthesis (cofactor biosynthesis) in Afipia massiliensis.
